A KEGG organism pathway
Organism: Maioricimonas rarisocia (Prokaryotes > Bacteria > Planctomycetota > Maioricimonas)
Projected from a reference pathway through KEGG orthologs, so not all of it need apply to this organism.

## Reactions
- 7-Methyl-3-oxo-6-octenoyl-CoA => 5-Methylhex-4-enoyl-CoA. 7-Methyl-3-oxo-6-octenoyl-CoA + CoA <=> 5-Methylhex-4-enoyl-CoA + Acetyl-CoA (R08091, EC 2.3.1.16). Catalysed by acetyl-CoA acyltransferase: fadA (Mal4_38580).
- (2E)-5-Methylhexa-2,4-dienoyl-CoA => 3-Hydroxy-5-methylhex-4-enoyl-CoA. (2E)-5-Methylhexa-2,4-dienoyl-CoA + H2O <=> 3-Hydroxy-5-methylhex-4-enoyl-CoA (R08093, EC 4.2.1.17). Catalysed by 3-hydroxyacyl-CoA dehydrogenase / enoyl-CoA hydratase / 3-hydroxybutyryl-CoA epimerase: fadJ (Mal4_38570).
- 3-Hydroxy-5-methylhex-4-enoyl-CoA => 5-Methyl-3-oxo-4-hexenoyl-CoA. 3-Hydroxy-5-methylhex-4-enoyl-CoA + NAD+ <=> 5-Methyl-3-oxo-4-hexenoyl-CoA + NADH + H+ (R08094, EC 1.1.1.35). Catalysed by 3-hydroxyacyl-CoA dehydrogenase / enoyl-CoA hydratase / 3-hydroxybutyryl-CoA epimerase: fadJ.
- 5-Methyl-3-oxo-4-hexenoyl-CoA => 3-Methylcrotonyl-CoA. 5-Methyl-3-oxo-4-hexenoyl-CoA + CoA <=> 3-Methylcrotonyl-CoA + Acetyl-CoA (R08095, EC 2.3.1.16). Catalysed by acetyl-CoA acyltransferase: fadA.
- cis-2-Methyl-5-isopropylhexa-2,5-dienoyl-CoA => 3-Hydroxy-2,6-dimethyl-5-methylene-heptanoyl-CoA. cis-2-Methyl-5-isopropylhexa-2,5-dienoyl-CoA + H2O <=> 3-Hydroxy-2,6-dimethyl-5-methylene-heptanoyl-CoA (R06411, EC 4.2.1.17). Catalysed by 3-hydroxyacyl-CoA dehydrogenase / enoyl-CoA hydratase / 3-hydroxybutyryl-CoA epimerase: fadJ.
- trans-2-Methyl-5-isopropylhexa-2,5-dienoyl-CoA => 3-Hydroxy-2,6-dimethyl-5-methylene-heptanoyl-CoA. trans-2-Methyl-5-isopropylhexa-2,5-dienoyl-CoA + H2O <=> 3-Hydroxy-2,6-dimethyl-5-methylene-heptanoyl-CoA (R06412, EC 4.2.1.17). Catalysed by 3-hydroxyacyl-CoA dehydrogenase / enoyl-CoA hydratase / 3-hydroxybutyryl-CoA epimerase: fadJ.

This pathway is Pinene, camphor and geraniol degradation - Maioricimonas rarisocia.
KEGG pathway mri00907
Class: Metabolism > Metabolism of terpenoids and polyketides
